Cell cycle organisation > cell cycle control > regulation > regulatory kinase (WEE1)
Aquilegia oxysepala, MapMan bin assignment (PLAZA 5.0)

Identifier: 13.1.2.4
Parent bin: Cell cycle organisation > cell cycle control > regulation

Genes assigned to this bin (1):
- Aqoxy5G00653
